N-acetylmuramate degradation in Martinezella hainanensis

Class: Amino-sugar metabolism. Proteins placed by automatic annotation (unreviewed entries).

Member: N-acetylmuramic acid 6-phosphate etherase (EC 4.2.1.126). Genes: murQ (GA0061100_105231, A0A1C3VC67)
  N-acetyl-D-muramate 6-phosphate + H2O = N-acetyl-D-glucosamine 6-phosphate + (R)-lactate [RHEA:26410]
